# Protein homeostasis > proteolysis > metallopeptidase activities > carboxypeptidase activities > M28-class carboxypeptidase

Organism: Solanum tuberosum
Source: MapMan bin assignment (PLAZA 5.0)

Genes assigned to this bin (1):
- LOC102606327 (probable glutamate carboxypeptidase 2)

Identifier: 19.4.5.7.3
Parent bin: Protein homeostasis > proteolysis > metallopeptidase activities > carboxypeptidase activities
